Organism: Bradyrhizobium sacchari. Proteins placed by automatic annotation (unreviewed entries).

Sub-pathway: 7,8-dihydroneopterin triphosphate from GTP
Step 1 of 1: GTP cyclohydrolase I (EC 3.5.4.16). Genes: FBZ95_11317 (A0A560JA22), folE (FBZ95_103328, A0A560K681)
  GTP + H2O = 7,8-dihydroneopterin 3'-triphosphate + formate + H(+) [RHEA:17473]

Pathway: 7,8-dihydroneopterin triphosphate biosynthesis (cofactor biosynthesis) in Bradyrhizobium sacchari.
